RNA biosynthesis > RNA polymerase III-dependent transcription > TFIIIe transcription factor complex
Brassica rapa, MapMan bin assignment (PLAZA 5.0)

Identifier: 15.4.5
Parent bin: RNA biosynthesis > RNA polymerase III-dependent transcription
Child terms with annotated genes: RNA biosynthesis > RNA polymerase III-dependent transcription > TFIIIe transcription factor complex > component RPC82 (1); RNA biosynthesis > RNA polymerase III-dependent transcription > TFIIIe transcription factor complex > component RPC34 (2); RNA biosynthesis > RNA polymerase III-dependent transcription > TFIIIe transcription factor complex > component RPC31 (2)

RNA biosynthesis > RNA polymerase III-dependent transcription > TFIIIe transcription factor complex > component RPC82 (1):
BraA06t25741Z

RNA biosynthesis > RNA polymerase III-dependent transcription > TFIIIe transcription factor complex > component RPC34 (2):
- BraA06t26389Z
- BraA09t36329Z

RNA biosynthesis > RNA polymerase III-dependent transcription > TFIIIe transcription factor complex > component RPC31 (2):
BraA07t28487Z, BraA02t07439Z
